Glycine biosynthesis in Secundilactobacillus paracollinoides

Class: Amino-acid biosynthesis. Proteins placed by automatic annotation (unreviewed entries).

Sub-pathway: glycine from L-serine
Step 1 of 1: glycine hydroxymethyltransferase (EC 2.1.2.1). Genes: glyA (AYR63_10840, A0A1B2IZW4)
  (6R)-5,10-methylene-5,6,7,8-tetrahydrofolate + glycine + H2O = (6S)-5,6,7,8-tetrahydrofolate + L-serine [RHEA:15481]
